Pyruvate oxidation in Methanogenium organophilum DSM 3596

Genome GCF_026684035.1 (Euryarchaeota); 4 of 10 orthologous groups present.

- PorA, Pyruvate:ferredoxin oxidoreductase or related 2-oxoacid:ferredoxin oxidoreductase, alpha subunit (COG0674; EC 1.2.7.1): OU421_RS02945 (WP_268187124.1, 367 aa), OU421_RS08000 (WP_268185565.1, 368 aa), OU421_RS09190 (WP_268185804.1, 386 aa), OU421_RS10080 (WP_268185968.1, 555 aa)
- PorB, Pyruvate:ferredoxin oxidoreductase or related 2-oxoacid:ferredoxin oxidoreductase, beta subunit (COG1013; EC 1.2.7.1): OU421_RS02950 (WP_268187125.1, 265 aa), OU421_RS08005 (WP_268185567.1, 292 aa), OU421_RS09185 (WP_268185803.1, 297 aa), OU421_RS10085 (WP_268185969.1, 282 aa)
- PorG, Pyruvate:ferredoxin oxidoreductase or related 2-oxoacid:ferredoxin oxidoreductase, gamma subunit (COG1014; EC 1.2.7.1): OU421_RS02955 (WP_268187126.1, 175 aa), OU421_RS03370 (WP_268187200.1, 193 aa), OU421_RS07995 (WP_268185563.1, 175 aa), OU421_RS09200 (WP_268185806.1, 180 aa), OU421_RS10080 (WP_268185968.1, 555 aa)
- PorD, Pyruvate:ferredoxin oxidoreductase or related 2-oxoacid:ferredoxin oxidoreductase, delta subunit (COG1144; EC 1.2.7.1): OU421_RS07990 (WP_268185561.1, 81 aa), OU421_RS09195 (WP_268185805.1, 85 aa)
Not found in this genome: AcoB (COG0022), AceF (COG0508), AcoA (COG1071), PflD (COG1882), AceE (COG2609), PDC1 (COG3961)
